Organism: Saccharomyces cerevisiae S288C
Source: YeastCyc 27.5
This pathway was predicted computationally in this organism.

Reactions in order:
1. an N-terminal-L-methionyl-L-seryl-[protein] + H2O => an N-terminal L-seryl-[protein] + L-methionine (EC 3.4.11.18)
   enzyme: methionine aminopeptidase, encoded by MAP2 (YBL091C), MAP1 (YLR244C)
2. acetyl-CoA + an N-terminal L-seryl-[protein] => an N-terminal Nα-acetyl-L-seryl-[protein] + coenzyme A + H+ (EC 2.3.1.255)
   enzyme: N-terminal serine Nα-acetyltransferase, encoded by NAT5 (YOR253W) + ARD1 (YHR013C) + NAT1 (YDL040C)
3. an N-terminal-L-methionyl-L-alanyl-[protein] + H2O => an N-terminal L-alanyl-[protein] + L-methionine (EC 3.4.11.18)
   enzyme: methionine aminopeptidase, encoded by MAP2 (YBL091C), MAP1 (YLR244C)
4. acetyl-CoA + an N-terminal L-alanyl-[protein] => an N-terminal N-acetyl-L-alanyl-[protein] + coenzyme A + H+ (EC 2.3.1.255)
   enzyme: N-terminal alanine Nα-acetyltransferase, encoded by NAT5 (YOR253W) + ARD1 (YHR013C) + NAT1 (YDL040C)
5. an N-terminal-L-methionyl-L-threonyl-[protein] + H2O => an N-terminal L-threonyl-[protein] + L-methionine (EC 3.4.11.18)
   enzyme: methionine aminopeptidase, encoded by MAP2 (YBL091C), MAP1 (YLR244C)
6. acetyl-CoA + an N-terminal L-threonyl-[protein] => an N-terminal Nα-acetyl-L-threonyl-[protein] + coenzyme A + H+ (EC 2.3.1.255)
   enzyme: N-terminal threonine Nα-acetyltransferase, encoded by NAT5 (YOR253W) + ARD1 (YHR013C) + NAT1 (YDL040C)
7. an N-terminal-L-methionyl-L-cysteinyl-[protein] + H2O => an N-terminal L-cysteinyl-[protein] + L-methionine (EC 3.4.11.18)
   enzyme: methionine aminopeptidase, encoded by MAP2 (YBL091C), MAP1 (YLR244C)
8. acetyl-CoA + an N-terminal L-cysteinyl-[protein] => an N-terminal Nα-acetyl-L-cysteinyl-[protein] + coenzyme A + H+ (EC 2.3.1.255)
   enzyme: N-terminal cysteine Nα-acetyltransferase, encoded by NAT5 (YOR253W) + ARD1 (YHR013C) + NAT1 (YDL040C)
9. an N-terminal-L-methionyl-glycyl-[protein] + H2O => an N-terminal glycyl-[protein] + L-methionine (EC 3.4.11.18)
   enzyme: methionine aminopeptidase, encoded by MAP2 (YBL091C), MAP1 (YLR244C)
10. acetyl-CoA + an N-terminal glycyl-[protein] => an N-terminal Nα-acetyl-glycyl-[protein] + coenzyme A + H+ (EC 2.3.1.255)
   enzyme: N-terminal glycine Nα-acetyltransferase, encoded by NAT5 (YOR253W) + ARD1 (YHR013C) + NAT1 (YDL040C)
11. an N-terminal-L-methionyl-L-valyl-[protein] + H2O => an N-terminal L-valyl-[protein] + L-methionine (EC 3.4.11.18)
   enzyme: methionine aminopeptidase, encoded by MAP2 (YBL091C), MAP1 (YLR244C)
12. acetyl-CoA + an N-terminal L-valyl-[protein] => an N-terminal Nα-acetyl-L-valyl-[protein] + coenzyme A + H+ (EC 2.3.1.255)
   enzyme: N-terminal valine Nα-acetyltransferase, encoded by NAT5 (YOR253W) + ARD1 (YHR013C) + NAT1 (YDL040C)
13. acetyl-CoA + an N-terminal-L-methionyl-L-tyrosyl-[protein] => an N-terminal Nα-acetyl-L-methionyl-L-tyrosyl-[protein] + coenzyme A + H+ (EC 2.3.1.258, 2.3.1.256)
   enzyme: N-terminal L-methionine Nα-acetyltransferase, encoded by MAK31 (YCR020C-A) + MAK10 (YEL053C) + MAK3 (YPR051W)
14. an N-terminal-L-methionyl-L-tryptophyl-[protein] + acetyl-CoA => an N-terminal Nα-acetyl-L-methionyl-L-tryptophyl-[protein] + coenzyme A + H+ (EC 2.3.1.256)
   enzyme: N-terminal L-methionine Nα-acetyltransferase, encoded by MAK31 (YCR020C-A) + MAK10 (YEL053C) + MAK3 (YPR051W)
15. acetyl-CoA + an N-terminal-L-methionyl-L-phenylalanyl-[protein] => an N-terminal Nα-acetyl-L-methionyl-L-phenylalanyl-[protein] + coenzyme A + H+ (EC 2.3.1.258, 2.3.1.256)
   enzyme: N-terminal L-methionine Nα-acetyltransferase, encoded by MAK31 (YCR020C-A) + MAK10 (YEL053C) + MAK3 (YPR051W)
16. an N-terminal-L-methionyl-L-isoleucyl-[protein] + acetyl-CoA => an N-terminal Nα-acetyl-L-methionyl-L-isoleucyl-[protein] + coenzyme A + H+ (EC 2.3.1.256)
   enzyme: N-terminal L-methionine Nα-acetyltransferase, encoded by MAK31 (YCR020C-A) + MAK10 (YEL053C) + MAK3 (YPR051W)
17. acetyl-CoA + an N-terminal-L-methionyl-L-leucyl-[protein] => an N-terminal Nα-acetyl-L-methionyl-L-leucyl-[protein] + coenzyme A + H+ (EC 2.3.1.256, 2.3.1.258)
   enzyme: N-terminal L-methionine Nα-acetyltransferase, encoded by MAK31 (YCR020C-A) + MAK10 (YEL053C) + MAK3 (YPR051W)
18. an N-terminal-L-methionyl-L-glutamyl-[protein] + acetyl-CoA => an N-terminal Nα-acetyl-L-methionyl-L-glutamyl-[protein] + coenzyme A + H+ (EC 2.3.1.254)
   enzyme: N-terminal methionine Nα-acetyltransferase, encoded by NAT2 (YGR147C); evidence: experimental, PMID 9128142
   enzyme: N-terminal methionine Nα-acetyltransferase, encoded by MDM20 (YOL076W) + NAT3 (YPR131C)
19. an N-terminal-L-methionyl-L-aspartyl-[protein] + acetyl-CoA => an N-terminal-Nα-acetyl-L-methionyl-L-aspartyl-[protein] + coenzyme A + H+ (EC 2.3.1.254)
   enzyme: N-terminal methionine Nα-acetyltransferase, encoded by NAT2 (YGR147C); evidence: experimental, PMID 9128142
   enzyme: N-terminal methionine Nα-acetyltransferase, encoded by MDM20 (YOL076W) + NAT3 (YPR131C)
20. an N-terminal-L-methionyl-L-glutaminyl-[protein] + acetyl-CoA => an N-terminal Nα-acetyl-L-methionyl-L-glutaminyl-[protein] + coenzyme A + H+ (EC 2.3.1.254)
   enzyme: N-terminal methionine Nα-acetyltransferase, encoded by NAT2 (YGR147C); evidence: experimental, PMID 9128142
   enzyme: N-terminal methionine Nα-acetyltransferase, encoded by MDM20 (YOL076W) + NAT3 (YPR131C)
21. an N-terminal-L-methionyl-L-asparaginyl-[protein] + acetyl-CoA => an N-terminal-Nα-acetyl-L-methionyl-L-asparaginyl-[protein] + coenzyme A + H+ (EC 2.3.1.254)
   enzyme: N-terminal methionine Nα-acetyltransferase, encoded by NAT2 (YGR147C); evidence: experimental, PMID 9128142
   enzyme: N-terminal methionine Nα-acetyltransferase, encoded by MDM20 (YOL076W) + NAT3 (YPR131C)

Genes (11): MAP2, MAP1, NAT5, ARD1, NAT1, MAK31, MAK10, MAK3, NAT2, MDM20, NAT3

This is the pathway Ac/N-end rule pathway

Identifier: PWY-7800
Synonyms: N-Terminal acetylation-targeted N-End Rule pathway
Pathway class: Metabolic Clusters; Protein Modification
Linked pathways: an N-terminal Nα-acetyl-L-methionyl-L-tyrosyl-[protein] -> recognition by DOA10-type E3 ubiquitin transferase; an N-terminal Nα-acetyl-L-methionyl-L-tryptophyl-[protein] -> recognition by DOA10-type E3 ubiquitin transferase; an N-terminal Nα-acetyl-L-methionyl-L-phenylalanyl-[protein] -> recognition by DOA10-type E3 ubiquitin transferase; an N-terminal Nα-acetyl-L-methionyl-L-isoleucyl-[protein] -> recognition by DOA10-type E3 ubiquitin transferase; an N-terminal Nα-acetyl-L-methionyl-L-leucyl-[protein] -> recognition by DOA10-type E3 ubiquitin transferase; an N-terminal Nα-acetyl-L-methionyl-L-glutamyl-[protein] -> recognition by DOA10-type E3 ubiquitin transferase; an N-terminal-Nα-acetyl-L-methionyl-L-aspartyl-[protein] -> recognition by DOA10-type E3 ubiquitin transferase; an N-terminal Nα-acetyl-L-methionyl-L-glutaminyl-[protein] -> recognition by DOA10-type E3 ubiquitin transferase; an N-terminal-Nα-acetyl-L-methionyl-L-asparaginyl-[protein] -> recognition by DOA10-type E3 ubiquitin transferase; an N-terminal Nα-acetyl-L-valyl-[protein] -> recognition by DOA10-type E3 ubiquitin transferase; an N-terminal Nα-acetyl-L-threonyl-[protein] -> recognition by DOA10-type E3 ubiquitin transferase; an N-terminal Nα-acetyl-L-seryl-[protein] -> recognition by DOA10-type E3 ubiquitin transferase; an N-terminal Nα-acetyl-glycyl-[protein] -> recognition by DOA10-type E3 ubiquitin transferase; an N-terminal Nα-acetyl-L-cysteinyl-[protein] -> recognition by DOA10-type E3 ubiquitin transferase; an N-terminal N-acetyl-L-alanyl-[protein] -> recognition by DOA10-type E3 ubiquitin transferase
Evidence: computational
